# D-Amino acid metabolism - Aminithiophilus ramosus
KEGG pathway aram00470
Organism: Aminithiophilus ramosus (Prokaryotes > Bacteria > Synergistota > Aminithiophilus)
Derived from the reference map by orthology, which does not show that the pathway is active here.
Class: Metabolism > Metabolism of other amino acids

Reactions:
- L-Arginine <=> D-Arginine (R00567, EC 5.1.1.10). Catalysed by amino-acid racemase: KAR29_05360.
- L-Alanine <=> D-Alanine (R00401, EC 5.1.1.1). Catalysed by alanine racemase: alr (KAR29_04145).
- D-Alanine => D-Alanyl-D-alanine. ATP + 2 D-Alanine <=> ADP + Orthophosphate + D-Alanyl-D-alanine (R01150, EC 6.3.2.4). Catalysed by D-alanine-D-alanine ligase: KAR29_09470, KAR29_01945, KAR29_01950.
- L-Glutamine <=> D-Glutamine (R00579, EC 5.1.1.10). Catalysed by amino-acid racemase: KAR29_05360.
- D-Glutamine => D-Glutamate. D-Glutamine + H2O <=> D-Glutamate + Ammonia (R01579, EC 3.5.1.2). Catalysed by glutaminase: glsA (KAR29_01540); phosphoribosylformylglycinamidine synthase subunit PurQ / glutaminase: purQ (KAR29_03340).
- D-Glutamate => UDP-N-acetylmuramoyl-L-alanyl-D-glutamate. ATP + UDP-N-acetylmuramoyl-L-alanine + D-Glutamate <=> ADP + Orthophosphate + UDP-N-acetylmuramoyl-L-alanyl-D-glutamate (R02783, EC 6.3.2.9). Catalysed by UDP-N-acetylmuramoylalanine--D-glutamate ligase: murD (KAR29_06695).
- N-Acetyl-D-glutamate <=> N-Acetyl-L-glutamate (R13097, EC 5.1.1.25). Catalysed by L-Ala-D/L-Glu epimerase / N-acetyl-D-glutamate racemase: KAR29_00955, KAR29_04170.
- L-Serine <=> D-Serine (R00589, EC 5.1.1.10). Catalysed by amino-acid racemase: KAR29_05360.
- L-Ornithine <=> D-Ornithine (R00672, EC 5.1.1.10, 5.1.1.12). Catalysed by ornithine racemase: KAR29_07780; amino-acid racemase: KAR29_05360.
- L-Cysteine <=> D-Cysteine (R00903, EC 5.1.1.10). Catalysed by amino-acid racemase: KAR29_05360.
- L-Proline <=> D-Proline (R01255, EC 5.1.1.4). Catalysed by proline racemase: KAR29_10520, KAR29_01045.
- LL-2,6-Diaminoheptanedioate <=> meso-2,6-Diaminoheptanedioate (R02735, EC 5.1.1.7). Catalysed by diaminopimelate epimerase: KAR29_12555.
- L-Lysine <=> D-Lysine (R00460, EC 5.1.1.10). Catalysed by amino-acid racemase: KAR29_05360.
